phosphatidylcholine biosynthesis V

Organism: Zea mays Tzi8
Source: MaizeGDB_E2P2_Tzi8 E2P2 pathway table (computationally predicted pathway/genome database)

Identifier: PWY-6825
Pathway class: Phosphatidylcholine Biosynthesis
Linked pathways: a phosphatidylethanolamine -> phosphatidylserine and phosphatidylethanolamine biosynthesis I
Evidence in the reference record: computational

Steps:
1. S-adenosyl-L-methionine + a phosphatidylethanolamine => a phosphatidyl-N-methylethanolamine + S-adenosyl-L-homocysteine + H+ (EC 2.1.1.17; 2.1.1.17-RXN)
   enzyme: phosphatidylethanolamine N-methyltransferase, encoded by Zm00042ab114670, Zm00042ab202820, Zm00042ab346470
2. S-adenosyl-L-methionine + a phosphatidyl-N-methylethanolamine => a phosphatidyl-N-dimethylethanolamine + H+ + S-adenosyl-L-homocysteine (EC 2.1.1.71; 2.1.1.71-RXN)
   enzyme: phosphatidyl-N-methylethanolamine N-methyltransferase, encoded by Zm00042ab191820
3. S-adenosyl-L-methionine + a phosphatidyl-N-dimethylethanolamine => a phosphatidylcholine + S-adenosyl-L-homocysteine + H+ (EC 2.1.1.71; RXN4FS-2)
   enzyme: phosphatidyl-N-methylethanolamine N-methyltransferase, encoded by Zm00042ab191820

Genes (4): Zm00042ab114670, Zm00042ab202820, Zm00042ab346470, Zm00042ab191820
